Methionine Metabolism in Domibacillus enclensis NIO 1016
Subsystem of EMBL GEMs Domibacillus enclensis NIO 1016, a genome-scale metabolic model of Domibacillus enclensis NIO 1016. It holds 24 reactions and 15 genes.
The model file names no subsystems; reactions are grouped by the subsystem or pathway that their identifiers have in BiGG, VMH, KEGG or MetaCyc, so a group may be only a fragment of its pathway.

1. 1 2 dihydroxy 3 keto 5 methylthiopentene dioxygenase  2 keto 4 methylthiobutyrate (DKMD2K)
   O2 + 1 2 dihydroxy 3 keto 5 methylthiopentene → Formate + 2-keto-4-methylthiobutyrate  (cytosol)
   Genes: WP_045850360.1

2. Homoserine O trans acetylase (HSERTA), EC 2.3.1.31
   Acetyl-CoA + L-Homoserine ⇌ CoA + O Acetyl L homoserine  (cytosol)
   Genes: WP_045849974.1 or WP_045852116.1

3. O acetylhomoserine  thiol  lyase (AHSERL2), EC 2.5.1.49
   Hydrogen sulfide + O Acetyl L homoserine → Acetate + H+ + L-Homocysteine  (cytosol)
   Genes: WP_045849974.1 or WP_045850819.1

4. Homocysteine S-methyltransferase (HCYSMT), EC 2.1.1.10
   S-Adenosyl-L-methionine + L-Homocysteine → S-Adenosyl-L-homocysteine + H+ + L-Methionine  (cytosol)
   Genes: WP_045849695.1

5. S-adenosylhomocysteine nucleosidase (AHCYSNS), EC 3.2.2.9
   S-Adenosyl-L-homocysteine + H2O → Adenine + S-Ribosyl-L-homocysteine  (cytosol)
   Genes: WP_045849753.1

6. S-ribosylhomocysteine cleavage enzyme (RHCCE), EC 4.4.1.21
   S-Ribosyl-L-homocysteine → 4,5-dihydroxy-2,3-pentanedione + L-Homocysteine  (cytosol)
   Genes: WP_045849633.1

7. 4,5-dihydroxy-2,3-pentanedione cyclization (spontaneous) (DHPTDCs)
   4,5-dihydroxy-2,3-pentanedione → H2O + 4-hydroxy-5-methyl-3(2H)-furanone  (cytosol)
   Genes: none (spontaneous)

8. Methionine synthase (METS), EC 2.1.1.13
   5-Methyltetrahydrofolate + L-Homocysteine → H+ + L-Methionine + 5,6,7,8-Tetrahydrofolate  (cytosol)
   Genes: WP_045849167.1 or WP_045850477.1 or WP_045851346.1

9. Methionine adenosyltransferase (METAT), EC 2.5.1.6
   ATP + H2O + L-Methionine → S-Adenosyl-L-methionine + Phosphate + Diphosphate  (cytosol)
   Genes: WP_045851678.1

10. Cytosine 5 methyltransferase (CYTOM), EC 2.1.1.37
   S-Adenosyl-L-methionine + Cytosine ⇌ S-Adenosyl-L-homocysteine + H+ + 5-Methylcytosine  (cytosol)

11. Methionine g lyase (METGL), EC 4.4.1.11
   H2O + L-Methionine → 2-Oxobutanoate + Ammonium + Methanethiol  (cytosol)
   Genes: WP_045850066.1 or WP_045850819.1

12. Methionine oxidation (spontaneous) (METOX1s)
   Hydrogen peroxide + L-Methionine → H2O + L-Methionine Sulfoxide  (cytosol)
   Genes: none (spontaneous)

13. L-methionine-S-oxide reductase (METSOXR1), EC 1.8.4.14
   L-Methionine Sulfoxide + Reduced thioredoxin → H2O + L-Methionine + Oxidized thioredoxin  (cytosol)
   Genes: WP_045850565.1

14. Methionine oxidation 2 (spontaneous) (METOX2s)
   Hydrogen peroxide + L-Methionine → H2O + L-methionine-R-sulfoxide  (cytosol)
   Genes: none (spontaneous)

15. L-methionine-R-sulfoxide reductase (METSOXR2), EC 1.8.4.14
   L-methionine-R-sulfoxide + Reduced thioredoxin → H2O + L-Methionine + Oxidized thioredoxin  (cytosol)
   Genes: WP_045850565.1

16. METS (METS_1), EC 2.1.1.13
   5-Methyltetrahydrofolate + L-Homocysteine → L-Methionine + 5,6,7,8-Tetrahydrofolate  (cytosol)
   Genes: WP_045850477.1 or WP_045851346.1

17. Metb1 (METB1), EC 2.5.1.48
   L-Cysteine + O Acetyl L homoserine → Acetate + L-Cystathionine + H+  (cytosol)
   Genes: WP_045850819.1

18. Cystathionine g lyase (CYSTGL), EC 4.4.1.1
   L-Cystathionine + H2O → 2-Oxobutanoate + L-Cysteine + Ammonium  (cytosol)
   Genes: WP_045850819.1

19. O-succinylhomoserine lyase (L-cysteine) (SHSL1), EC 2.5.1.48
   L-Cysteine + O-Succinyl-L-homoserine → L-Cystathionine + H+ + Succinate  (cytosol)
   Genes: WP_045850819.1

20. Cystathionine b-lyase (CYSTL), EC 4.4.1.8
   L-Cystathionine + H2O → L-Homocysteine + Ammonium + Pyruvate  (cytosol)
   Genes: WP_045850367.1 or WP_045850819.1

21. Homoserine O-succinyltransferase (HSST), EC 2.3.1.46
   L-Homoserine + Succinyl-CoA → CoA + O-Succinyl-L-homoserine  (cytosol)
   Genes: WP_045852116.1

22. O succinylhomoserine lyase  H2S (SHSL2), EC 2.5.1.-, 2.5.1.48
   Hydrogen sulfide + O-Succinyl-L-homoserine → L-Homocysteine + Succinate  (cytosol)
   Genes: WP_045851533.1

23. O-succinylhomoserine lyase (H2S) (SHSL2r), EC 2.5.1.48
   Hydrogen sulfide + O-Succinyl-L-homoserine → H+ + L-Homocysteine + Succinate  (cytosol)
   Genes: WP_045849974.1 or WP_045850819.1

24. O succinylhomoserine lyase  elimination   reversible (SHSL4r), EC 4.2.99.9
   H2O + O-Succinyl-L-homoserine → 2-Oxobutanoate + H+ + Ammonium + Succinate  (cytosol)
   Genes: WP_045850819.1 or WP_045851533.1